EMBL GEMs Lutibacter maritimus DSM 24450: genome-scale metabolic model of Lutibacter maritimus DSM 24450
Built automatically with CarveMe from the RefSeq genome (Machado et al. 2018, PMID 30192979).

The model has 1464 reactions, 1067 metabolites and 627 genes. Metabolites by compartment: cytosol 763, periplasm 160, extracellular space 144.
The model file names no subsystems; reactions are grouped by the subsystem or pathway that their identifiers have in BiGG, VMH, KEGG or MetaCyc, so a group may be only a fragment of its pathway.

Subsystems (reactions, genes):
- Exchange and demand reactions: 146, 0
- Cell Envelope Biosynthesis: 103, 35
- Cofactor and Prosthetic Group Biosynthesis: 102, 83
- Glycerophospholipid metabolism: 100, 10
- Nucleotide Salvage Pathway: 92, 42
- Transport, Inner Membrane: 86, 29
- Transport, Outer Membrane Porin: 71, 4
- Alternate Carbon Metabolism: 70, 55
- Transport: 54, 35
- Membrane Lipid Metabolism: 42, 22
- Transport, extracellular: 41, 21
- Murein Recycling: 30, 15
- Arginine and proline metabolism: 25, 24
- Purine and Pyrimidine Biosynthesis: 24, 22
- Tyrosine, Tryptophan, and Phenylalanine Metabolism: 22, 22
- Methionine Metabolism: 21, 12
- Inorganic Ion Transport and Metabolism: 21, 12
- Glycolysis / Gluconeogenesis: 21, 26
- Reactions with no subsystem: 18, 13
- Valine, leucine, and isoleucine metabolism: 17, 17
- Lysine metabolism: 16, 7
- Folate Metabolism: 16, 9
- Histidine metabolism: 16, 12
- Lipopolysaccharide Biosynthesis / Recycling: 15, 11
- Cysteine Metabolism: 12, 21
- Threonine and Lysine Metabolism: 12, 15
- Oxidative Phosphorylation: 12, 11
- Amino acids and related molecules: 11, 7
- Pentose phosphate pathway: 9, 9
- Murein Biosynthesis: 9, 6
- Transport, Outer Membrane: 8, 3
- Citric Acid Cycle: 8, 12
- Nitrogen metabolism: 8, 5
- Energy Metabolism: 8, 9
- Tyrosine metabolism: 7, 3
- Lipids: 7, 7
- Pyruvate metabolism: 7, 8
- Alanine and Aspartate Metabolism: 7, 9
- Glycine and Serine Metabolism: 7, 10
- Central Metabolism: 7, 9
- Glutamate metabolism: 7, 10
- Anaplerotic Reactions: 7, 9
- Xylan Metabolism: 6, 3
- NAD Metabolism: 6, 5
- Amino Acid Metabolism: 5, 5
- Valine, leucine and isoleucine degradation: 5, 3
- Glucan Metabolism: 5, 4
- 4 hydroxyphenylacetate catabolism: 4, 1
- TCA cycle: 4, 7
- Methylglyoxal Metabolism: 4, 4
- Pyrimidine metabolism: 4, 3
- Aromatic Acid Breakdown: 3, 1
- Riboflavin metabolism: 3, 3
- Vitamins and Cofactor Biosynthesis: 3, 3
- Nucleotides and nucleic acids: 3, 2
- Lysine biosynthesis: 3, 2
- Nucleotide Metabolism: 3, 3
- Starch and sucrose metabolism: 3, 5
- Folate biosynthesis: 3, 2
- Sterol Biosynthesis: 3, 1
- Fatty Acid Metabolism: 3, 0
- Galactose metabolism: 3, 2
- Glycine, serine, alanine, and threonine metabolism: 3, 2
- Sulfur metabolism: 3, 2
- Fatty Acid Degradation: 2, 3
- Propanoate metabolism: 2, 4
- Cellulose Metabolism: 2, 2
- Glycine, serine and threonine metabolism: 2, 1
- Purine metabolism: 2, 2
- Other Amino Acid Metabolism: 2, 2
- Polyprenyl Metabolism: 2, 1
- Carbohydrates and related molecules: 2, 1
- Respiratory chain: 2, 3
- Glutathione metabolism: 2, 1
- Laminarine Metabolism: 2, 3
- Biomass and maintenance functions: 2, 4
- Gluconeogenesis: 2, 2
- Respiration: 2, 1
- Aromatic Compound degradation: 2, 1
- Urea cycle and metabolism of amino groups: 1, 0
- Aminosugars metabolism: 1, 0
- IMP Biosynthesis: 1, 2
- Glycerolipid metabolism: 1, 1
- Starch metabolism: 1, 1
- Phenylalanine, tyrosine and tryptophan biosynthesis: 1, 2
- UTP/CTP de novo Synthesis: 1, 1
- Tetrahydrobiopterin: 1, 1
- Fatty acid activation: 1, 2
- Wood Ljungadhl Pathway: 1, 1
- One carbon pool by folate: 1, 1
- Membrane Metabolism: 1, 0
- Glyoxylate Metabolism: 1, 1
- Glycogen Metabolism: 1, 1
- Glyoxylate and dicarboxylate metabolism: 1, 1
- Butanoate metabolism: 1, 1
- Terpenoid backbone biosynthesis: 1, 1
- Fatty acid synthesis: 1, 2
- Fatty acid elongation: 1, 2
- Other: 1, 0
- Nitrite metabolism: 1, 1
- Homogentisate Pathway: 1, 1
- Vitamin B6 metabolism: 1, 2
- Pyridoxine Metabolism: 1, 1
- Alternate Carbon source: 1, 0
- Nucleotides: 1, 2
- SUC transport: 1, 0
- Cofactor and Prosthetic Group Metabolism: 1, 3
- Nucleotide interconversion: 1, 0
- Aminosugar metabolism: 1, 2

Biomass reaction Biomass reaction: 0.000215957 10-Formyltetrahydrofolate + 0.497466 L-Alanine + 0.000215957 S-Adenosyl-L-methionine + 0.286451 L-Arginine + 0.233442 L-Asparagine + 0.233442 L-Aspartate + 52.4155 ATP + 0.00504062 Calcium + 0.00504062 Chloride + 0.000557809 Coenzyme A + 9.68419e-05 Co2+ + 0.129292 CTP + 0.000686609 Cu2+ + 0.0886878 L-Cysteine + 0.0253397 DATP + 0.0261638 DCTP + 0.0261638 DGTP + 0.0253397 DTTP + 0.000215957 Flavin adenine dinucleotide oxidized + 0.00650293 Fe2+ + 0.00756142 Fe3+ + 0.254849 L-Glutamine + 0.254849 L-Glutamate + 0.59329 Glycine + 0.208303 GTP + 47.0666 H2O + 0.0917461 L-Histidine + 0.281354 L-Isoleucine + 0.189029 Potassium + 0.436303 L-Leucine + 0.332324 L-Lysine + 0.148832 L-Methionine + 0.00840103 Magnesium + 0.000215957 5,10-Methylenetetrahydrofolate + 0.000669178 Mn2+ + 9.68419e-05 Menaquinol 8 + 0.00177318 Nicotinamide adenine dinucleotide + 0.000432883 Nicotinamide adenine dinucleotide phosphate + 0.179414 L-Phenylalanine + 0.214074 L-Proline + 0.000215957 Pyridoxal 5'-phosphate + 0.000215957 Riboflavin + 0.208977 L-Serine + 0.004201 Sulfate + 0.000215957 5,6,7,8-Tetrahydrofolate + 0.000215957 Thiamine diphosphate + 0.245675 L-Threonine + 0.0550478 L-Tryptophan + 0.133541 L-Tyrosine + 0.0968419 Undecaprenyl-diphospho-N-acetylmuramoyl-(N-acetylglucosamine)-L-ala-D-glu-meso-2,6-diaminopimeloyl-D-ala-D-ala + 0.139553 UTP + 0.409798 L-Valine + 0.000330231 Zinc => 52.2462 ADP + 52.2462 H+ + 52.242 Phosphate + 0.749462 Diphosphate